Coenzyme A biosynthesis in Methanosarcina lacustris Z-7289

Class: Cofactor biosynthesis. Proteins placed by automatic annotation (unreviewed entries).

Sub-pathway: CoA from (R)-pantothenate
Step 3 of 5: phosphopantothenoylcysteine decarboxylase (EC 4.1.1.36); phosphopantothenate--cysteine ligase (CTP) (EC 6.3.2.5). Genes: coaBC (MSLAZ_0765, A0A0E3S1R8)
  N-[(R)-4-phosphopantothenoyl]-L-cysteine + H(+) = (R)-4'-phosphopantetheine + CO2 [RHEA:16793]
  (R)-4'-phosphopantothenate + L-cysteine + CTP = N-[(R)-4-phosphopantothenoyl]-L-cysteine + CMP + diphosphate + H(+) [RHEA:19397]
Step 4 of 5: pantetheine-phosphate adenylyltransferase (EC 2.7.7.3). Genes: coaD (MSLAZ_2371, A0A0E3S822)
  (R)-4'-phosphopantetheine + ATP + H(+) = 3'-dephospho-CoA + diphosphate [RHEA:19801]

Not placed at a step:
Member: aspartate 1-decarboxylase (EC 4.1.1.11); tyrosine decarboxylase (EC 4.1.1.25). Genes: mfnA (MSLAZ_3221, A0A0E3SA16)
  L-aspartate + H(+) = beta-alanine + CO2 [RHEA:19497]
  L-tyrosine + H(+) = tyramine + CO2 [RHEA:14345]
Member: 4-phosphopantoate--beta-alanine ligase (EC 6.3.2.36). Genes: MSLAZ_0768 (A0A0E3S090)
  (R)-4-phosphopantoate + beta-alanine + ATP = (R)-4'-phosphopantothenate + AMP + diphosphate + H(+) [RHEA:27930]
Member: pantoate kinase (EC 2.7.1.169). Genes: MSLAZ_0766 (A0A0E3S4D7)
  (R)-pantoate + ATP = (R)-4-phosphopantoate + ADP + H(+) [RHEA:28246]
Member: GTP-dependent dephospho-CoA kinase (EC 2.7.1.237). Genes: MSLAZ_2263 (A0A0E3S3I9)
  3'-dephospho-CoA + GTP = GDP + CoA + H(+) [RHEA:61156]
